# KEGG_MEMBRANE-BOUND_TRANSCRIPTION_FACTOR_SITE-1_PROTEASE

Organism: Populus trichocarpa
Source: PlantGSEA

membrane-bound transcription factor site-1 protease

Genes (1):
- Potri.018G081400
